Coenzyme A biosynthesis in Leptospira fletcheri

Class: Cofactor biosynthesis. Proteins placed by automatic annotation (unreviewed entries).

Sub-pathway: CoA from (R)-pantothenate
Step 1 of 5: pantothenate kinase (EC 2.7.1.33). Genes: coaX (EHO60_07705, A0A4R9GJ68)
  (R)-pantothenate + ATP = (R)-4'-phosphopantothenate + ADP + H(+) [RHEA:16373]
Step 4 of 5: pantetheine-phosphate adenylyltransferase (EC 2.7.7.3). Genes: coaD (EHO60_06135, A0A4R9GIH5)
  (R)-4'-phosphopantetheine + ATP + H(+) = 3'-dephospho-CoA + diphosphate [RHEA:19801]
Step 5 of 5: dephospho-CoA kinase (EC 2.7.1.24). Genes: coaE (EHO60_15760, A0A4R9G5P6)
  3'-dephospho-CoA + ATP = ADP + CoA + H(+) [RHEA:18245]
